Phosphatidylglycerol biosynthesis in Strix nigrolineata

Class: Phospholipid metabolism. Proteins placed by automatic annotation (unreviewed entries).

Sub-pathway: phosphatidylglycerol from CDP-diacylglycerol
Step 1 of 2: CDP-diacylglycerol--glycerol-3-phosphate 1-phosphatidyltransferase (EC 2.7.8.5). Genes: Pgs1 (CICNIG_R02568, A0A7K8UW26)
  a CDP-1,2-diacyl-sn-glycerol + sn-glycerol 3-phosphate = a 1,2-diacyl-sn-glycero-3-phospho-(1'-sn-glycero-3'-phosphate) + CMP + H(+) [RHEA:12593]
